Organism: Zea mays Ki3
Source: MaizeGDB_E2P2_Ki3 E2P2 pathway table (computationally predicted pathway/genome database)

Steps:
1. L-glutamine + 2-oxoglutarate + NADH + H+ => 2 L-glutamate + NAD+ (EC 1.4.1.14)
   enzyme: glutamate synthase (NADH), encoded by Zm00029ab016910, Zm00029ab019280, Zm00029ab019290, Zm00029ab098480, Zm00029ab148610, Zm00029ab162240, Zm00029ab172090, Zm00029ab186090, Zm00029ab233710, Zm00029ab309300, Zm00029ab335470, Zm00029ab376030

Genes (12): Zm00029ab016910, Zm00029ab019280, Zm00029ab019290, Zm00029ab098480, Zm00029ab148610, Zm00029ab162240, Zm00029ab172090, Zm00029ab186090, Zm00029ab233710, Zm00029ab309300, Zm00029ab335470, Zm00029ab376030

Pathway name: L-glutamate biosynthesis IV

Identifier: GLUGLNSYN-PWY
Synonyms: L-glutamate biosynthesis from L-glutamine
Pathway class: L-glutamate Biosynthesis
Part of: ammonia assimilation cycle I
Linked pathways: L-glutamine -> L-glutamine biosynthesis I
Evidence in the reference record: author statement, computational

Summary (from the reference record of this pathway):
Glutamate synthase (glutamine-oxoglutarate aminotransferase, GOGAT) is an important enzyme involved in ammonia (nitrogen) assimilation. Arabidopsis, like many other plants, has both NADH-dependent and Ferredoxin-dependent GOGAT (Fd-GOGAT). The ferredoxin-dependent GOGAT is the predominant form found in Arabidopsis (glutamate biosynthesis V).
